Organism: Mycetocola zhadangensis. Proteins placed by automatic annotation (unreviewed entries).

Other members. Genes: D9V28_02295 (A0A3L7J785)

Pathway: glycosylphosphatidylinositol-anchor biosynthesis (glycolipid biosynthesis) in Mycetocola zhadangensis.
